A KEGG organism pathway
Organism: Priestia koreensis (Prokaryotes > Bacteria > Bacilli > Priestia)
The steps and any description are KEGG's general ones. This genome's genes are matched to them by orthology.

Reaction sequence 1 (genes listed for only part of it):
(1) Malonyl-[acyl-carrier protein] => Malonyl-[acp] methyl ester. Reaction R09543. No gene is listed for this step.
(2) Malonyl-[acp] methyl ester => 3-Ketoglutaryl-[acp] methyl ester. Malonyl-[acp] methyl ester + Malonyl-[acyl-carrier protein] <=> 3-Ketoglutaryl-[acp] methyl ester + CO2 + Acyl-carrier protein (R10115, EC 2.3.1.179). Catalysed by 3-oxoacyl-[acyl-carrier-protein] synthase II: fabF (IE339_03790).
(3) 3-Ketoglutaryl-[acp] methyl ester => 3-Hydroxyglutaryl-[acp] methyl ester. 3-Ketoglutaryl-[acp] methyl ester + NADPH + H+ <=> 3-Hydroxyglutaryl-[acp] methyl ester + NADP+ (R10116, EC 1.1.1.100). Catalysed by 3-oxoacyl-[acyl-carrier protein] reductase: IE339_02370, fabG (IE339_03500), IE339_09970, IE339_10135, IE339_10240, IE339_15765, IE339_16770, fabG (IE339_17355).
(4) 3-Hydroxyglutaryl-[acp] methyl ester => Enoylglutaryl-[acp] methyl ester. 3-Hydroxyglutaryl-[acp] methyl ester <=> Enoylglutaryl-[acp] methyl ester + H2O (R10117, EC 4.2.1.59). Catalysed by 3-hydroxyacyl-[acyl-carrier-protein] dehydratase: fabZ (IE339_22620).
(5) Enoylglutaryl-[acp] methyl ester => Glutaryl-[acp] methyl ester. Enoylglutaryl-[acp] methyl ester + NADPH + H+ <=> Glutaryl-[acp] methyl ester + NADP+ (R10118, EC 1.3.1.10). Catalysed by enoyl-[acyl-carrier protein] reductase I: fabI (IE339_04060).
(6) Glutaryl-[acp] methyl ester => 3-Ketopimeloyl-[acp] methyl ester. Glutaryl-[acp] methyl ester + Malonyl-[acyl-carrier protein] <=> 3-Ketopimeloyl-[acp] methyl ester + CO2 + Acyl-carrier protein (R10119, EC 2.3.1.179). Catalysed by 3-oxoacyl-[acyl-carrier-protein] synthase II: fabF.
(7) 3-Ketopimeloyl-[acp] methyl ester => 3-Hydroxypimeloyl-[acp] methyl ester. 3-Ketopimeloyl-[acp] methyl ester + NADPH + H+ <=> 3-Hydroxypimeloyl-[acp] methyl ester + NADP+ (R10120, EC 1.1.1.100). Catalysed by 3-oxoacyl-[acyl-carrier protein] reductase: IE339_02370, fabG, IE339_09970, IE339_10135, IE339_10240, IE339_15765, IE339_16770.
(8) 3-Hydroxypimeloyl-[acp] methyl ester => Enoylpimeloyl-[acp] methyl ester. 3-Hydroxypimeloyl-[acp] methyl ester <=> Enoylpimeloyl-[acp] methyl ester + H2O (R10121, EC 4.2.1.59). Catalysed by 3-hydroxyacyl-[acyl-carrier-protein] dehydratase: fabZ.
(9) Enoylpimeloyl-[acp] methyl ester => Pimeloyl-[acyl-carrier protein] methyl ester. Enoylpimeloyl-[acp] methyl ester + NADPH + H+ <=> Pimeloyl-[acyl-carrier protein] methyl ester + NADP+ (R10122, EC 1.3.1.10). Catalysed by enoyl-[acyl-carrier protein] reductase I: fabI.
(10) Pimeloyl-[acyl-carrier protein] methyl ester => Pimeloyl-[acyl-carrier protein]. Reaction R09725. No gene is listed for this step.

Further reactions:
- Dethiobiotin => Biotin. Dethiobiotin + Sulfur donor + 2 S-Adenosyl-L-methionine + 2 e- + 2 H+ <=> Biotin + 2 L-Methionine + 2 5'-Deoxyadenosine (R01078, EC 2.8.1.6). Catalysed by biotin synthase: bioB (IE339_02945).
- Biotin => Biotinyl-5'-AMP. ATP + Biotin <=> Diphosphate + Biotinyl-5'-AMP (R01074, EC 6.3.4.15). Catalysed by BirA family transcriptional regulator, biotin operon repressor / biotin---[acetyl-CoA-carboxylase] ligase: IE339_05785.
- Biotinyl-5'-AMP => Holo-[carboxylase]. Biotinyl-5'-AMP + Apo-[carboxylase] <=> AMP + Holo-[carboxylase] (R05145, EC 6.3.4.15). Catalysed by BirA family transcriptional regulator, biotin operon repressor / biotin---[acetyl-CoA-carboxylase] ligase: IE339_05785.

The pathway described above: Biotin metabolism - Priestia koreensis
KEGG pathway pks00780
Class: Metabolism > Metabolism of cofactors and vitamins
